MapMan bin: Protein modification > targeting peptide maturation > plastid > plastidial inner envelope protease (AraSP)
Species: Lactuca sativa
Database: MapMan bin assignment (PLAZA 5.0)
Identifier: 18.11.3.2
Parent bin: Protein modification > targeting peptide maturation > plastid

Genes assigned to this bin (1):
- Lsat_1_v5_gn_9_107520
